A KEGG organism pathway
Organism: Luteimonas chenhongjianii (Prokaryotes > Bacteria > other Gammaproteobacteria > Luteimonas)
Genes are placed on KEGG's reference pathway by orthology. The organism may not use every step.
Only part of this genome's gene assignments is listed here.

## Reactions
- L-Glutamate <=> Ammonia + 2-Oxoglutarate. L-Glutamate + NAD+ + H2O <=> 2-Oxoglutarate + Ammonia + NADH + H+ (R00243, EC 1.4.1.2). Catalysed by glutamate dehydrogenase: CNR27_10265.
- L-Glutamate <=> Ammonia + 2-Oxoglutarate. L-Glutamate + NADP+ + H2O <=> 2-Oxoglutarate + Ammonia + NADPH + H+ (R00248, EC 1.4.1.13). Catalysed by glutamate synthase (NADPH) large chain: CNR27_14445.
- L-Glutamine + 2-Oxoglutarate => L-Glutamate. 2 L-Glutamate + NADP+ <=> L-Glutamine + 2-Oxoglutarate + NADPH + H+ (R00114, EC 1.4.1.13). Catalysed by glutamate synthase (NADPH) large chain: CNR27_14445.
- L-Glutamate => L-Glutamine. ATP + L-Glutamate + Ammonia <=> ADP + Orthophosphate + L-Glutamine (R00253, EC 6.3.1.2). Catalysed by glutamine synthetase: glnA (CNR27_02385).
- L-Glutamine => Ammonia + L-Glutamate. L-Glutamine + H2O <=> L-Glutamate + Ammonia (R00256, EC 3.5.1.2, 6.3.5.5). Catalysed by glutaminase: CNR27_10675; carbamoyl-phosphate synthase large subunit: carB (CNR27_09285).
- L-Glutamine => Carbamoyl phosphate. 2 ATP + L-Glutamine + HCO3- + H2O <=> 2 ADP + Orthophosphate + L-Glutamate + Carbamoyl phosphate (R00575, EC 6.3.5.5). Catalysed by carbamoyl-phosphate synthase large subunit: carB.
- 2-Oxoglutaramate => 2-Oxoglutarate. 2-Oxoglutaramate + H2O <=> 2-Oxoglutarate + Ammonia (R00269, EC 3.5.1.3). Catalysed by omega-amidase: CNR27_11020.
- L-Glutamine => D-Glucosamine 6-phosphate. L-Glutamine + D-Fructose 6-phosphate <=> L-Glutamate + D-Glucosamine 6-phosphate (R00768, EC 2.6.1.16). Catalysed by glutamine---fructose-6-phosphate transaminase (isomerizing): glmS (CNR27_00400).
- L-Glutamine => 5-Phosphoribosylamine. 5-Phosphoribosylamine + Diphosphate + L-Glutamate <=> L-Glutamine + 5-Phospho-alpha-D-ribose 1-diphosphate + H2O (R01072, EC 2.4.2.14). Catalysed by amidophosphoribosyltransferase: CNR27_06480.
- (S)-1-Pyrroline-5-carboxylate <=> L-Glutamate. (S)-1-Pyrroline-5-carboxylate + NAD+ + 2 H2O <=> L-Glutamate + NADH + H+ (R00707, EC 1.2.1.88). Catalysed by RHH-type transcriptional regulator, proline utilization regulon repressor / proline dehydrogenase / delta 1-pyrroline-5-carboxylate dehydrogenase: CNR27_03465.
- (S)-1-Pyrroline-5-carboxylate <=> L-Glutamate. (S)-1-Pyrroline-5-carboxylate + NADP+ + 2 H2O <=> L-Glutamate + NADPH + H+ (R00708, EC 1.2.1.88). Catalysed by RHH-type transcriptional regulator, proline utilization regulon repressor / proline dehydrogenase / delta 1-pyrroline-5-carboxylate dehydrogenase: CNR27_03465.
- L-Alanine <=> Pyruvate. L-Alanine + 2-Oxoglutarate <=> Pyruvate + L-Glutamate (R00258, EC 2.6.1.2). Catalysed by alanine-synthesizing transaminase: CNR27_03770.
- Pyruvate => L-Alanine. L-Alanine + NAD+ + H2O <=> Pyruvate + Ammonia + NADH + H+ (R00396, EC 1.4.1.1). Catalysed by alanine dehydrogenase: CNR27_09920.
- 2-Oxosuccinamate => Oxaloacetate. 2-Oxosuccinamate + H2O <=> Oxaloacetate + Ammonia (R00348, EC 3.5.1.3). Catalysed by omega-amidase: CNR27_11020.
- L-Aspartate <=> Oxaloacetate. L-Aspartate + 2-Oxoglutarate <=> Oxaloacetate + L-Glutamate (R00355, EC 2.6.1.1). Catalysed by aspartate aminotransferase: CNR27_06355.
- L-Aspartate <=> L-Asparagine. ATP + L-Aspartate + L-Glutamine + H2O <=> AMP + Diphosphate + L-Asparagine + L-Glutamate (R00578, EC 6.3.5.4). Catalysed by asparagine synthase (glutamine-hydrolysing): asnB (CNR27_07125).
- L-Aspartate => N6-(1,2-Dicarboxyethyl)-AMP. GTP + IMP + L-Aspartate <=> GDP + Orthophosphate + N6-(1,2-Dicarboxyethyl)-AMP (R01135, EC 6.3.4.4). Catalysed by adenylosuccinate synthase: CNR27_11260.
- N6-(1,2-Dicarboxyethyl)-AMP => Fumarate. N6-(1,2-Dicarboxyethyl)-AMP <=> Fumarate + AMP (R01083, EC 4.3.2.2). Catalysed by adenylosuccinate lyase: CNR27_10175.
- L-Aspartate => N-Carbamoyl-L-aspartate. Carbamoyl phosphate + L-Aspartate <=> Orthophosphate + N-Carbamoyl-L-aspartate (R01397, EC 2.1.3.2). Catalysed by aspartate carbamoyltransferase catalytic subunit: pyrB (CNR27_13435).
- N-(L-Arginino)succinate => Fumarate. N-(L-Arginino)succinate <=> Fumarate + L-Arginine (R01086, EC 4.3.2.1). Catalysed by argininosuccinate lyase: argH (CNR27_08025).

This pathway is Alanine, aspartate and glutamate metabolism - Luteimonas chenhongjianii.
KEGG pathway lum00250
Class: Metabolism > Amino acid metabolism
